1-deoxy-D-xylulose 5-phosphate biosynthesis in Pontixanthobacter gangjinensis

Class: Metabolic intermediate biosynthesis. Proteins placed by automatic annotation (unreviewed entries).

Sub-pathway: 1-deoxy-D-xylulose 5-phosphate from D-glyceraldehyde 3-phosphate and pyruvate
Step 1 of 1: 1-deoxy-D-xylulose-5-phosphate synthase (EC 2.2.1.7). Genes: dxs (GRI36_02855, A0A6I4SJM2)
  D-glyceraldehyde 3-phosphate + pyruvate + H(+) = 1-deoxy-D-xylulose 5-phosphate + CO2 [RHEA:12605]
